# O-Antigen nucleotide sugar biosynthesis - Bacillus haikouensis
KEGG pathway bhai00541
Organism: Bacillus haikouensis (Prokaryotes > Bacteria > Bacilli > Bacillus)
Projected from a reference pathway through KEGG orthologs, so not all of it need apply to this organism.
Class: Metabolism > Glycan biosynthesis and metabolism

UDP-QuiNAc biosynthesis, UDP-GlcNAc => UDP-QuiNAc (module M01009, complete in this genome)
1. UDP-N-acetyl-alpha-D-glucosamine => UDP-2-acetamido-4-dehydro-2,6-dideoxyglucose. UDP-N-acetyl-alpha-D-glucosamine <=> UDP-2-acetamido-4-dehydro-2,6-dideoxyglucose + H2O (R10266, EC 4.2.1.135). Catalysed by UDP-N-acetylglucosamine 4,6-dehydratase: KJK41_20350.
2. UDP-2-acetamido-4-dehydro-2,6-dideoxyglucose => UDP-2-acetamido-2,6-dideoxy-alpha-D-glucose. UDP-2-acetamido-4-dehydro-2,6-dideoxyglucose + NADPH + H+ <=> UDP-2-acetamido-2,6-dideoxy-alpha-D-glucose + NADP+ (R12556, EC 1.1.1.-). Catalysed by UDP-4-keto-6-deoxy-GlcNAc-4-reductase: KJK41_09715.

Further reactions
* UDP-N-acetyl-alpha-D-glucosamine => UDP-2-acetamido-2,6-dideoxy-beta-L-arabino-hexos-4-ulose. UDP-N-acetyl-alpha-D-glucosamine <=> UDP-2-acetamido-2,6-dideoxy-beta-L-arabino-hexos-4-ulose + H2O (R09697, EC 4.2.1.115). Catalysed by UDP-N-acetylglucosamine 4,6-dehydratase: KJK41_09705.
* UDP-glucose => UDP-glucuronate. UDP-glucose + H2O + 2 NAD+ <=> UDP-glucuronate + 2 NADH + 2 H+ (R00286, EC 1.1.1.22). Catalysed by UDPglucose 6-dehydrogenase: KJK41_20325.
* UDP-N-acetyl-alpha-D-glucosamine => UDP-N-acetyl-2-amino-2-deoxy-D-glucuronate. UDP-N-acetyl-alpha-D-glucosamine + 2 NAD+ + H2O <=> UDP-N-acetyl-2-amino-2-deoxy-D-glucuronate + 2 NADH + 2 H+ (R00421, EC 1.1.1.136). Catalysed by UDP-N-acetyl-D-glucosamine dehydrogenase: KJK41_05550.
* dTDP-4-dehydro-beta-L-rhamnose => dTDP-L-rhamnose. dTDP-L-rhamnose + NADP+ <=> dTDP-4-dehydro-beta-L-rhamnose + NADPH + H+ (R02777, EC 1.1.1.133). Catalysed by dTDP-4-dehydrorhamnose reductase: KJK41_09710.
* UDP-N-acetyl-alpha-D-glucosamine <=> UDP-N-acetyl-D-mannosamine (R00420, EC 5.1.3.14). Catalysed by UDP-N-acetylglucosamine 2-epimerase (non-hydrolysing): wecB (KJK41_09700), wecB (KJK41_20835).
* D-Glucose 1-phosphate <=> UDP-glucose. UTP + D-Glucose 1-phosphate <=> Diphosphate + UDP-glucose (R00289, EC 2.7.7.9). Catalysed by UTP--glucose-1-phosphate uridylyltransferase: galU (KJK41_20345).
* N-Acetyl-alpha-D-glucosamine 1-phosphate => UDP-N-acetyl-alpha-D-glucosamine. UTP + N-Acetyl-alpha-D-glucosamine 1-phosphate <=> Diphosphate + UDP-N-acetyl-alpha-D-glucosamine (R00416, EC 2.7.7.23). Catalysed by bifunctional UDP-N-acetylglucosamine pyrophosphorylase / glucosamine-1-phosphate N-acetyltransferase: glmU (KJK41_00325).

Other genes on the map
* KJK41_09660: GDP-mannose 4,6-dehydratase [K01784; EC 5.1.3.2]
* KJK41_20075: GDP-mannose 4,6-dehydratase [K01784; EC 5.1.3.2]
* manA (KJK41_20025): mannose-6-phosphate isomerase, class I [K01809; EC 5.3.1.8]

Modules complete in this genome
* UDP-QuiNAc biosynthesis, UDP-GlcNAc => UDP-QuiNAc (M01009)
